Organism: Trochodendron aralioides
Source: MapMan bin assignment (PLAZA 5.0)

Genes assigned to this bin (2):
- TAR365G1233
- TAR636G3439

MapMan bin: Chromatin organisation > post-translational histone modification > histone acetylation > NuA4 histone acetyltransferase complex > Piccolo module > component EAF6
Identifier: 12.3.1.1.1.2
Parent bin: Chromatin organisation > post-translational histone modification > histone acetylation > NuA4 histone acetyltransferase complex > Piccolo module
